Phenylacetate degradation in Azospirillum palustre

Class: Aromatic compound metabolism. Proteins placed by automatic annotation (unreviewed entries).

Member: phenylacetate--CoA ligase (EC 6.2.1.30). Genes: paaF (CRT60_08315, A0A2B8BKK3)
  2-phenylacetate + ATP + CoA = phenylacetyl-CoA + AMP + diphosphate [RHEA:20956]
